Chromatin organisation > nucleosome remodeling > ALC1 chromatin remodeling complex
Schrenkiella parvula, MapMan bin assignment (PLAZA 5.0)

Identifier: 12.4.5
Parent bin: Chromatin organisation > nucleosome remodeling
Child terms with annotated genes: Chromatin organisation > nucleosome remodeling > ALC1 chromatin remodeling complex > ATPase component ALC1 (1)

Chromatin organisation > nucleosome remodeling > ALC1 chromatin remodeling complex > ATPase component ALC1 (1):
Sp4g27050
